L-isoleucine biosynthesis in Thermotomaculum hydrothermale

Class: Amino-acid biosynthesis. Proteins placed by automatic annotation (unreviewed entries).

Sub-pathway: L-isoleucine from 2-oxobutanoate
Step 4 of 4: branched-chain-amino-acid transaminase (EC 2.6.1.42). Genes: ilvE (TTHT_0799, A0A7R6SY86)
  L-isoleucine + 2-oxoglutarate = (S)-3-methyl-2-oxopentanoate + L-glutamate [RHEA:24801]
  L-leucine + 2-oxoglutarate = 4-methyl-2-oxopentanoate + L-glutamate [RHEA:18321]
  L-valine + 2-oxoglutarate = 3-methyl-2-oxobutanoate + L-glutamate [RHEA:24813]
Step 4 of 4: branched-chain-amino-acid transaminase (EC 2.6.1.42). Genes: ilvE (TTHT_0385, A0A7R6PE37)
  L-valine + 2-oxoglutarate = 3-methyl-2-oxobutanoate + L-glutamate [RHEA:24813]
  L-isoleucine + 2-oxoglutarate = (S)-3-methyl-2-oxopentanoate + L-glutamate [RHEA:24801]
  L-leucine + 2-oxoglutarate = 4-methyl-2-oxopentanoate + L-glutamate [RHEA:18321]
